Organism: Planosporangium flavigriseum. Proteins placed by automatic annotation (unreviewed entries).

Member: coproporphyrinogen III oxidase (coproporphyrin-forming) (EC 1.3.3.15). Genes: hemY (Pfl04_30540, A0A8J3LWI7)
  coproporphyrinogen III + 3 O2 = coproporphyrin III + 3 H2O2 [RHEA:43436]
Member: coproporphyrin ferrochelatase (EC 4.99.1.9). Genes: hemH (Pfl04_16700, A0A8J3LTF7)
  Fe-coproporphyrin III + 2 H(+) = coproporphyrin III + Fe(2+) [RHEA:49572]

Pathway: protoheme biosynthesis (porphyrin-containing compound metabolism) in Planosporangium flavigriseum.
